D-glucarate degradation in Burkholderia gladioli BSR3

Class: Carbohydrate acid metabolism. Proteins placed by automatic annotation (unreviewed entries).

Sub-pathway: 2,5-dioxopentanoate from D-glucarate
Step 1 of 2: glucarate dehydratase (EC 4.2.1.40). Genes: bgla_2g00190 (F2LIC3)
  D-glucarate = 5-dehydro-4-deoxy-D-glucarate + H2O [RHEA:14573]
Step 2 of 2: 5-dehydro-4-deoxyglucarate dehydratase (EC 4.2.1.41). Genes: bgla_2g00200 (F2LIC4), bgla_2g05440 (F2LIP4)
  5-dehydro-4-deoxy-D-glucarate + H(+) = 2,5-dioxopentanoate + CO2 + H2O [RHEA:24608]
